A KEGG organism pathway
Organism: Odocoileus virginianus (white-tailed deer) (Eukaryotes > Animals > Mammals > Artiodactyla)
The steps and any description are KEGG's general ones. This genome's genes are matched to them by orthology.

Interactions and regulation (reference wiring, genes placed by orthology):
HRAS activates BRAF/RAF1/ARAF.
BRAF/RAF1/ARAF activates MAP2K1/MAP2K2 by phosphorylation.
MAP2K1/MAP2K2 activates MAPK3/MAPK1/110134021 [ERK] by phosphorylation.
MAPK3/MAPK1/110134021 [ERK] activates RPS6KA5 by phosphorylation.
FGFR3 acts indirectly on HRAS/KRAS/NRAS.
HRAS/KRAS/NRAS activates BRAF/RAF1/ARAF.
RASSF1 has lost its interaction with HRAS/KRAS/NRAS.
DAPK3/DAPK1/DAPK2 has lost its interaction with MAPK3/MAPK1/110134021 [ERK].
110147455 [CDKN2A] has lost its interaction with MDM2.
MDM2 inhibits TP53.
CDKN1A has lost its interaction with the complex of CDK4 + CCND1.
The complex of CDK4 + CCND1 phosphorylates RB1.
110147455 [CDKN2A] has lost its interaction with the complex of CDK4 + CCND1.
E2F1/E2F2/E2F3 dissociates from RB1.
EGF activates ERBB2 and EGFR.

Genes:
MMP1 (110141477): matrix metalloproteinase-1 (interstitial collagenase) [K01388; EC 3.4.24.7]
MMP2 (110141582): matrix metalloproteinase-2 (gelatinase A) [K01398; EC 3.4.24.24]
CDK4 (110124902): cyclin-dependent kinase 4 [K02089; EC 2.7.11.22]
HRAS (110149624): GTPase HRas [K02833]
EGF (110133756): epidermal growth factor [K04357]
EGFR (110135620): epidermal growth factor receptor [K04361; EC 2.7.10.1]
BRAF (110140778): B-Raf proto-oncogene serine/threonine-protein kinase [K04365; EC 2.7.11.1]
RAF1 (110124147): RAF proto-oncogene serine/threonine-protein kinase [K04366; EC 2.7.11.1]
MAP2K1 (110126920): mitogen-activated protein kinase kinase 1 [K04368; EC 2.7.12.2]
MAP2K2 (110138343): mitogen-activated protein kinase kinase 2 [K04369; EC 2.7.12.2]
MAPK3 (110131754): mitogen-activated protein kinase 1/3 [K04371; EC 2.7.11.24]
110134021: mitogen-activated protein kinase 1/3 [K04371; EC 2.7.11.24]
MAPK1 (110147721): mitogen-activated protein kinase 1/3 [K04371; EC 2.7.11.24]
MYC (110125902): Myc proto-oncogene protein [K04377]
RPS6KA5 (110141778): ribosomal protein S6 kinase alpha-5 [K04445; EC 2.7.11.1]
TP53 (110121763): tumor protein p53 [K04451]
CCND1 (110141465): G1/S-specific cyclin-D1 [K04503]
ERBB2 (110139962): (RefSeq) receptor tyrosine-protein kinase erbB-2 [K05083; EC 2.7.10.1]
FGFR3 (110151549): (RefSeq) fibroblast growth factor receptor 3 isoform X1 [K05094; EC 2.7.10.1]
VEGFA (110149972): vascular endothelial growth factor A [K05448]
CDH1 (110137150): (RefSeq) cadherin-1 [K05689]
SRC (110136408): tyrosine-protein kinase Src [K05704; EC 2.7.10.2]
RB1 (110126700): retinoblastoma-associated protein [K06618]
E2F3 (110126238): transcription factor E2F3 [K06620]
110147455: cyclin-dependent kinase inhibitor 2A [K06621]
CDKN1A (110126257): cyclin-dependent kinase inhibitor 1A [K06625]
MDM2 (110134341): E3 ubiquitin-protein ligase Mdm2 [K06643; EC 2.3.2.27]
KRAS (110147304): GTPase KRas [K07827]
NRAS (110126290): GTPase NRas [K07828]
HBEGF (110129337): heparin-binding EGF-like growth factor [K08523]
DAPK3 (110138347): death-associated protein kinase [K08803; EC 2.7.11.1]
DAPK1 (110142779): death-associated protein kinase [K08803; EC 2.7.11.1]
DAPK2 (110144902): death-associated protein kinase [K08803; EC 2.7.11.1]
ARAF (110148464): A-Raf proto-oncogene serine/threonine-protein kinase [K08845; EC 2.7.11.1]
E2F2 (110125509): transcription factor E2F2 [K09389]
RASSF1 (110152219): Ras association domain-containing protein 1 [K09850]
CXCL8 (110131880): interleukin 8 [K10030]
THBS1 (110140200): thrombospondin 1 [K16857]
E2F1 (110143013): transcription factor E2F1 [K17454]
UPK3A (110134031): uroplakin-3a [K19520]

Name of this pathway: Bladder cancer - Odocoileus virginianus (white-tailed deer)
KEGG pathway ovr05219
Class: Human Diseases > Cancer: specific types
